A KEGG organism pathway
Organism: Chryseobacterium gallinarum (Prokaryotes > Bacteria > Bacteroidota > Chryseobacterium)
The steps and any description are KEGG's general ones. This genome's genes are matched to them by orthology.

[Genes]
- OK18_10175: preprotein translocase subunit SecY [K03076]
- OK18_12475: preprotein translocase subunit SecG [K03075]
- OK18_15575: preprotein translocase subunit SecD [K12257]
- OK18_05365: preprotein translocase subunit YajC [K03210]
- OK18_04540: preprotein translocase subunit YidC [K03217]
- secA (OK18_07145): preprotein translocase subunit SecA [K03070; EC 7.4.2.8]
- OK18_18680: signal recognition particle [K03106; EC 3.6.5.4]
- OK18_03360: cell division protein FtsY [K03110]
- OK18_10770: preprotein translocase [K03116]
- OK18_15605: preprotein translocase [K03117]
- OK18_19330: preprotein translocase subunit TatC [K03118]
- OK18_13240: signal peptidase I [K03100; EC 3.4.21.89]
- OK18_06325: peptidase A8 [K03101; EC 3.4.23.36]

Name of this pathway: Protein export - Chryseobacterium gallinarum
KEGG pathway cgn03060
Class: Genetic Information Processing > Folding, sorting and degradation
